AGORA2 Proteus mirabilis CYPM1: Glutathione metabolism
Organism: Proteus mirabilis CYPM1
7 reactions and 11 genes.
Reactions are grouped by the subsystem they have in other AGORA2 strains.

- L-3-Cyanoalanine + L-glutamate + H+ ⇌ gamma-Glutamyl-beta-cyanoalanine + H2O in the cytoplasm. (5-Glutamyl)-peptide:amino-acid 5-glutamyltransferase (EC 2.3.2.2), encoded by Proteus_mirabilis_CYPM1__.RAST.CDS.639.
- L-3-Cyanoalanine + L-glutamate + 2 H+ → gamma-Glutamyl-3-aminopropiononitrile + CO2 + H2O in the cytoplasm. (5-Glutamyl)-peptide:amino-acid 5-glutamyltransferase (EC 2.3.2.2), encoded by Proteus_mirabilis_CYPM1__.RAST.CDS.639.
- L-cysteinylglycine + H2O → L-cysteine + Glycine in the cytoplasm. Alanyl Aminopeptidase (Cys-Gly) (EC 3.4.11.1, 3.4.11.2, 3.4.11.23, 3.4.13.-, 3.4.13.18), encoded by Proteus_mirabilis_CYPM1__.RAST.CDS.2788 or Proteus_mirabilis_CYPM1__.RAST.CDS.1458 or Proteus_mirabilis_CYPM1__.RAST.CDS.344 or Proteus_mirabilis_CYPM1__.RAST.CDS.1288 or Proteus_mirabilis_CYPM1__.RAST.CDS.925 or Proteus_mirabilis_CYPM1__.RAST.CDS.1672 or Proteus_mirabilis_CYPM1__.RAST.CDS.2351 or Proteus_mirabilis_CYPM1__.RAST.CDS.1672.
- ATP + L-cysteine + L-glutamate → ADP + gamma-L-Glutamyl-L-cysteine + H+ + phosphate in the cytoplasm. Gamma-Glutamylcysteine Synthetase (EC 6.3.2.2), encoded by Proteus_mirabilis_CYPM1__.RAST.CDS.940.
- ATP + gamma-L-Glutamyl-L-cysteine + Glycine → ADP + Reduced glutathione + H+ + phosphate in the cytoplasm. Glutathione Synthetase (EC 6.3.2.3), encoded by Proteus_mirabilis_CYPM1__.RAST.CDS.899.
- 2 Reduced glutathione + NADP+ ⇌ Oxidized glutathione + H+ + NADPH in the cytoplasm. glutathione disulfide reductase (EC 1.8.1.7), encoded by Proteus_mirabilis_CYPM1__.RAST.CDS.3213.
- L-cysteinylglycine + L-glutamate → Reduced glutathione + H2O in the cytoplasm. Gamma-glutamyltransferase (EC 2.3.2.2), encoded by Proteus_mirabilis_CYPM1__.RAST.CDS.639.

Genes: Proteus_mirabilis_CYPM1__.RAST.CDS.639, Proteus_mirabilis_CYPM1__.RAST.CDS.2788, Proteus_mirabilis_CYPM1__.RAST.CDS.1458, Proteus_mirabilis_CYPM1__.RAST.CDS.344, Proteus_mirabilis_CYPM1__.RAST.CDS.1288, Proteus_mirabilis_CYPM1__.RAST.CDS.925, Proteus_mirabilis_CYPM1__.RAST.CDS.1672, Proteus_mirabilis_CYPM1__.RAST.CDS.2351, Proteus_mirabilis_CYPM1__.RAST.CDS.940, Proteus_mirabilis_CYPM1__.RAST.CDS.3213, Proteus_mirabilis_CYPM1__.RAST.CDS.899